Bacterial secretion system - Candidatus Portiera aleyrodidarum BT-B-HRs
KEGG pathway ple03070
Organism: Candidatus Portiera aleyrodidarum BT-B-HRs (Prokaryotes > Bacteria > other Gammaproteobacteria > Portiera)
The steps and any description are KEGG's general ones. This genome's genes are matched to them by orthology.
Class: Environmental Information Processing > Membrane transport

[Genes]
  secA (B186_158): preprotein translocase subunit SecA [K03070; EC 7.4.2.8]
  secE (B186_066): preprotein translocase subunit SecE [K03073]
  secY (B186_098): preprotein translocase subunit SecY [K03076]
  B186_218: sec-independent protein translocase protein TatC [K03118]
  yidC (B186_024): YidC/Oxa1 family membrane protein insertase [K03217]
